EMBL GEMs Dyadobacter koreensis DSM 19938: Histidine metabolism
Organism: Dyadobacter koreensis DSM 19938
12 reactions and 10 genes.
The model file names no subsystems; reactions are grouped by the subsystem or pathway that their identifiers have in BiGG, VMH, KEGG or MetaCyc, so a group may be only a fragment of its pathway.

- ATP + Alpha-D-Ribose 5-phosphate <-> AMP + H+ + 5-Phospho-alpha-D-ribose 1-diphosphate in the cytosol. Phosphoribosylpyrophosphate synthetase (EC 2.7.6.1), encoded by WP_090338211.1.
- ATP + 5-Phospho-alpha-D-ribose 1-diphosphate -> Diphosphate + 1-(5-Phosphoribosyl)-ATP in the cytosol. ATP phosphoribosyltransferase (EC 2.4.2.17), encoded by WP_090335756.1.
- H2O + 1-(5-Phosphoribosyl)-ATP -> H+ + Diphosphate + 1-(5-Phosphoribosyl)-AMP in the cytosol. Phosphoribosyl-ATP pyrophosphatase (EC 3.6.1.31), encoded by WP_090335755.1 or WP_090340952.1.
- H2O + 1-(5-Phosphoribosyl)-AMP -> 1-(5-Phosphoribosyl)-5-[(5-phosphoribosylamino)methylideneamino]imidazole-4-carboxamide in the cytosol. Phosphoribosyl-AMP cyclohydrolase (EC 3.5.4.19), encoded by WP_090335755.1 or WP_090340952.1.
- 1-(5-Phosphoribosyl)-5-[(5-phosphoribosylamino)methylideneamino]imidazole-4-carboxamide <-> 5-[(5-phospho-1-deoxyribulos-1-ylamino)methylideneamino]-1-(5-phosphoribosyl)imidazole-4-carboxamide in the cytosol. 1-(5-phosphoribosyl)-5-[(5-phosphoribosylamino)methylideneamino)imidazole-4-carboxamide isomerase (EC 5.3.1.16), encoded by WP_090340947.1.
- L-Glutamine + 5-[(5-phospho-1-deoxyribulos-1-ylamino)methylideneamino]-1-(5-phosphoribosyl)imidazole-4-carboxamide -> 5-Amino-1-(5-Phospho-D-ribosyl)imidazole-4-carboxamide + D-erythro-1-(Imidazol-4-yl)glycerol 3-phosphate + L-Glutamate + H+ in the cytosol. Imidazole-glycerol-3-phosphate synthase (EC 4.1.3.-), encoded by WP_090340950.1.
- D-erythro-1-(Imidazol-4-yl)glycerol 3-phosphate -> H2O + 3-(Imidazol-4-yl)-2-oxopropyl phosphate in the cytosol. Imidazoleglycerol-phosphate dehydratase (EC 4.2.1.19), encoded by WP_090339187.1.
- L-Glutamate + 3-(Imidazol-4-yl)-2-oxopropyl phosphate -> 2-Oxoglutarate + L-Histidinol phosphate in the cytosol. Histidinol-phosphate transaminase (EC 2.6.1.9), encoded by WP_090335752.1.
- H2O + L-Histidinol phosphate -> L-Histidinol + Phosphate in the cytosol. Histidinol-phosphatase (EC 3.1.3.15), encoded by WP_090335160.1 or WP_090339187.1.
- H2O + L-Histidinol + 2 NAD+ -> 3 H+ + L-Histidine + 2 NADH in the cytosol. Histidinol dehydrogenase (EC 1.1.1.23), encoded by WP_090335755.1.
- L-Histidine -> Ammonium + Urocanate in the cytosol. Histidase r (EC 4.3.1.3), encoded by WP_090334894.1.
- H2O + Urocanate -> 4-Imidazolone-5-propanoate in the cytosol. Urocanase (EC 4.2.1.49), no gene assigned.

Genes: WP_090335756.1, WP_090334894.1, WP_090335755.1, WP_090335160.1, WP_090339187.1, WP_090335752.1, WP_090340950.1, WP_090340952.1, WP_090340947.1, WP_090338211.1